# Exopolysaccharide biosynthesis - Brevundimonas naejangsanensis
KEGG pathway bne00543
Organism: Brevundimonas naejangsanensis (Prokaryotes > Bacteria > Alphaproteobacteria > Brevundimonas)
Projected from a reference pathway through KEGG orthologs, so not all of it need apply to this organism.
Class: Metabolism > Glycan biosynthesis and metabolism

[Genes]
DA69_03630: UDP-phosphate glucose phosphotransferase [K20997]
DA69_02780: serine O-acetyltransferase [K00640; EC 2.3.1.30]
